L-phenylalanine degradation in Paraburkholderia xenovorans LB400

Class: Amino-acid degradation. Proteins placed by automatic annotation (unreviewed entries).

Sub-pathway: acetoacetate and fumarate from L-phenylalanine
Step 1 of 6: phenylalanine 4-monooxygenase (EC 1.14.16.1). Genes: Bxe_A0011 (Q13SM3)
  (6R)-L-erythro-5,6,7,8-tetrahydrobiopterin + L-phenylalanine + O2 = (4aS,6R)-4a-hydroxy-L-erythro-5,6,7,8-tetrahydrobiopterin + L-tyrosine [RHEA:20273]
Step 4 of 6: homogentisate 1,2-dioxygenase (EC 1.13.11.5). Genes: hmgA (Bxe_A2725, Q140K0), hmgA (Bxe_A3900, Q144Z2)
  homogentisate + O2 = 4-maleylacetoacetate + H(+) [RHEA:15449]

Not placed at a step:
Other members. Genes: Bxe_C0995 (Q13GC1), Bxe_B2528 (Q13R26), Bxe_A2724 (Q140J9), Bxe_A3899 (Q144Z1)
